Glycosylphosphatidylinositol-anchor biosynthesis in Vespula vulgaris

Class: Glycolipid biosynthesis. Proteins placed by automatic annotation (unreviewed entries).

Other members. Genes: HZH66_015217 (A0A834IYK4), HZH66_015418 (A0A834J435), HZH66_012665 (A0A834JAF2), HZH66_011995 (A0A834JAN5), HZH66_009541 (A0A834JP67), HZH66_009026 (A0A834JQQ3), HZH66_008394 (A0A834JS41), HZH66_006876 (A0A834K241), HZH66_005741 (A0A834K705), HZH66_005168 (A0A834KFC7), HZH66_002909 (A0A834KM18), HZH66_001833 (A0A834KNJ8), HZH66_014771 (A0A834MNM8), HZH66_012655 (A0A834MT99)
